Carnitine biosynthesis in Grantiella picta

Class: Amine and polyamine biosynthesis. Proteins placed by automatic annotation (unreviewed entries).

Member: trimethyllysine dioxygenase (EC 1.14.11.8). Genes: Tmlhe (GRAPIC_R05147, A0A7K6ECM8)
  N(6),N(6),N(6)-trimethyl-L-lysine + 2-oxoglutarate + O2 = (3S)-3-hydroxy-N(6),N(6),N(6)-trimethyl-L-lysine + succinate + CO2 [RHEA:14181]
Member: gamma-butyrobetaine dioxygenase (EC 1.14.11.1). Genes: Bbox1 (GRAPIC_R14683, A0A7K6EY94)
  4-(trimethylamino)butanoate + 2-oxoglutarate + O2 = carnitine + succinate + CO2 [RHEA:24028]
